Organism: Salvia bowleyana
Source: MapMan bin assignment (PLAZA 5.0)

Protein factor (1):
SalBow7G1589

Protein factor (1):
SalBow7G3452

Protein factor (1):
SalBow1G3497

MapMan bin: RNA processing > pre-mRNA splicing > U12-type-intron-specific minor spliceosome > U11/U12 small nuclear ribonucleoprotein particle (snRNP)
Identifier: 16.2.4.2
Parent bin: RNA processing > pre-mRNA splicing > U12-type-intron-specific minor spliceosome
Child terms with annotated genes: RNA processing > pre-mRNA splicing > U12-type-intron-specific minor spliceosome > U11/U12 small nuclear ribonucleoprotein particle (snRNP) > protein factor (U11/U12-20K) (1); RNA processing > pre-mRNA splicing > U12-type-intron-specific minor spliceosome > U11/U12 small nuclear ribonucleoprotein particle (snRNP) > protein factor (U11/U12-25K) (1); RNA processing > pre-mRNA splicing > U12-type-intron-specific minor spliceosome > U11/U12 small nuclear ribonucleoprotein particle (snRNP) > protein factor (U11/U12-65K) (1)
